MapMan bin: Chromatin organisation > post-translational histone modification > PRC1 bifunctional histone ubiquitination and methylation reader complex > associated factors
Species: Oropetium thomaeum
Database: MapMan bin assignment (PLAZA 5.0)
Identifier: 12.3.6.2
Parent bin: Chromatin organisation > post-translational histone modification > PRC1 bifunctional histone ubiquitination and methylation reader complex
Child terms with annotated genes: Chromatin organisation > post-translational histone modification > PRC1 bifunctional histone ubiquitination and methylation reader complex > associated factors > methylation reader (SHL/EBS) (4); Chromatin organisation > post-translational histone modification > PRC1 bifunctional histone ubiquitination and methylation reader complex > associated factors > methylation reader (Alfin) (8); Chromatin organisation > post-translational histone modification > PRC1 bifunctional histone ubiquitination and methylation reader complex > associated factors > regulatory protein (VAL) (2)

Chromatin organisation > post-translational histone modification > PRC1 bifunctional histone ubiquitination and methylation reader complex > associated factors > methylation reader (SHL/EBS) (4):
Ot_Chr1_gn30540, Ot_Chr2_g05992, Ot_Chr7_g23052, Ot_Chr9_gn39321

Chromatin organisation > post-translational histone modification > PRC1 bifunctional histone ubiquitination and methylation reader complex > associated factors > methylation reader (Alfin) (8):
Ot_Chr5_g03035, Ot_Chr5_g05069, Ot_Chr7_g16790, Ot_Chr4_gn34887, Ot_Chr3_g13031, Ot_Chr5_gn35957, Ot_Chr1_g02490, Ot_Chr2_gn32658

Chromatin organisation > post-translational histone modification > PRC1 bifunctional histone ubiquitination and methylation reader complex > associated factors > regulatory protein (VAL) (2):
Ot_Chr7_g10199, Ot_Chr7_g16526
